# Nutrient uptake > nitrogen assimilation > ammonium assimilation > glutamine synthetase activities > cytosolic glutamine synthetase (GLN1)

Organism: Marchantia polymorpha
Source: MapMan bin assignment (MapMan store resource 538)

Genes assigned to this bin (3):
- mapoly0005s0209
- mapoly0032s0051
- mapoly0173s0020

Identifier: 25.1.4.1.1
Parent bin: Nutrient uptake > nitrogen assimilation > ammonium assimilation > glutamine synthetase activities
